# RNA processing > RNA modification > N6-threonylcarbamoylation > KEOPS/EKC threonylcarbamoyl-AMP synthase complex > component BUD32

Organism: Dioscorea dumetorum
Source: MapMan bin assignment (PLAZA 5.0)

Genes assigned to this bin (2):
- DDU580G0014
- DDU556G0437

Identifier: 16.5.2.2.2
Parent bin: RNA processing > RNA modification > N6-threonylcarbamoylation > KEOPS/EKC threonylcarbamoyl-AMP synthase complex
